# Protein homeostasis > protein quality control > mitochondrial Hsp70 chaperone system > chaperone (mtHsc70)

Organism: Allium sativum
Source: MapMan bin assignment (PLAZA 5.0)

Genes assigned to this bin (2):
- Asa2G02499
- Asa8G05064

Identifier: 19.1.3.1
Parent bin: Protein homeostasis > protein quality control > mitochondrial Hsp70 chaperone system
